Hydrogen sulfide biosynthesis in Streptomyces capillispiralis

Class: Sulfur metabolism. Proteins placed by automatic annotation (unreviewed entries).

Sub-pathway: sulfite from sulfate
Step 2 of 3: adenylyl-sulfate kinase (EC 2.7.1.25). Genes: cysC (FHX78_111284, A0A561TB60)
  adenosine 5'-phosphosulfate + ATP = 3'-phosphoadenylyl sulfate + ADP + H(+) [RHEA:24152]
